# BnaA09g34950D targets

Organism: Brassica napus
Source: PlantRegMap
Method: promoter motif matches that lie in conserved elements or pass the FunTFBS conservation filter

Targets with a functional binding site (FunTFBS) (465):
BnaCnng03690D, BNAC09G44370D, BnaC09g54470D, BnaC08g37730D, BNAA10G01070D, BnaC07g32520D, BnaC03g54950D, BnaA06g35930D, BnaC09g10830D, BnaAnng25450D, BnaC06g39330D, BnaCnng05460D, BnaC04g53190D, BnaA04g29100D, BnaC05g24840D, BnaC09g18700D, BnaA03g34010D, BnaA10g18000D, BnaA01g01270D, BnaC07g39420D, BnaC04g45600D, BnaC03g05800D, BnaC04g32650D, BnaC02g01490D, BnaCnng34760D,
BnaC08g36990D, BnaCnng51140D, BnaA10g18710D, BnaA03g21220D, BnaA04g02020D, BnaC03g10310D, BnaC03g43050D, BnaA10g04270D, BnaC07g48900D, BnaC02g05060D, BnaC04g21090D, BnaAnng20550D, BnaA03g24800D, BnaC05g16730D, BnaC08g14110D, BnaA04g13760D, BNAA03G19100D, BnaC04g46310D, BnaA09g16270D, BnaC05g30110D, BnaC03g71330D, BnaA03g56370D, BnaC03g52760D, BnaC04g08150D, BnaC01g09730D,
BnaC05g42130D, BnaA04g26610D, BnaC08g12300D, BnaA05g27240D, BnaC05g22630D, BnaC03g54460D, BnaA07g03880D, BnaA03g06520D, BnaC08g24580D, BnaC07g49330D, BnaC06g37290D, BnaA08g26250D, BnaA07g21840D, BnaC08g30910D, BnaA05g08310D, BnaA06g05810D, BnaC09g20370D, BNAC04G23900D, BnaAnng06830D, BnaC09g03310D, BnaA09g30260D, BnaA10g23300D, BnaC05g47560D, BnaC05g19410D, BnaAnng37370D,
BnaA02g21870D, BnaA02g33230D, BnaC05g15570D, BnaA03g32580D, BnaA02g30110D, BnaC04g28580D, BnaC04g17130D, BnaC03g28150D, BnaC01g07140D, BnaC07g51210D, BnaA02g36470D, BnaC09g41290D, BnaC08g22600D, BnaC09g50140D, BnaC04g45820D, BnaA05g27480D, BnaC09g19910D, BnaA01g19740D, BnaA07g01950D, BnaC06g39160D, BnaC06g43060D, BnaC09g41040D, BnaC09g23790D, BnaA03g18740D, BnaA01g26140D,
BnaA09g25940D, BnaA06g07550D, BnaCnng02310D, BnaA06g28130D, BnaA04g28580D, BnaA10g14260D, BnaC08g03780D, BnaA08g30360D, BnaC09g39870D, BnaA06g17340D, BnaC07g40090D, BnaC06g14690D, BnaC09g33280D, BNAC05G29100D, BnaCnng05840D, BnaC08g25640D, BnaA10g29990D, BnaA09g28890D, BnaA03g07230D, BnaC04g55960D, BnaC07g43590D, BnaC05g12770D, BnaC04g06770D, BnaC09g13980D, BnaC07g32610D,
BnaA07g36220D, BnaC03g53480D, BnaC04g31910D, BnaCnng61130D, BnaC09g21890D, BNACNNG66800D, BnaA02g18870D, BnaC09g00860D, BnaC05g50980D, BnaAnng12710D, BnaC09g33520D, BnaC05g22880D, BnaA07g23220D, BnaA05g36880D, BnaC08g17070D, BnaC06g27980D, BnaA01g21210D, BnaA02g27710D, BnaCnng35380D, BnaC04g31720D, BnaA05g04760D, BnaAnng30620D, BnaC08g33810D, BnaA09g27910D, BnaC06g28230D,
BnaA08g17850D, BnaC09g21770D, BnaCnng26730D, BnaC03g53010D, BnaAnng19430D, BnaA08g16450D, BnaC07g27590D, BnaA02g29140D, BnaC01g12120D, BNAA09G18040D, BnaCnng01320D, BnaCnng02290D, BnaA02g20850D, BnaC08g24600D, BnaC01g16110D, BnaA09g57260D, BnaC09g52760D, BnaA03g25780D, BnaC09g32660D, BnaA02g36460D, BnaC06g08760D, BnaA05g24070D, BNAC05G37300D, BnaC04g23980D, BNAA04G27560D,
BnaC04g23750D, BnaC03g58210D, BnaA08g14580D, BnaC06g41020D, BnaC03g39670D, BnaC02g41760D, BnaC06g20260D, BnaC04g07760D, BnaA03g48160D, BnaA05g05220D, BnaC02g22030D, BNAA05G10770D, BnaC05g45930D, BnaC06g15650D, BnaA03g25280D, BnaCnng01910D, BNAA06G14230D, BnaA02g24010D, BnaAnng01750D, BnaAnng12380D, BnaCnng56130D, BnaC04g10820D, BnaC05g10810D, BnaA04g12630D, BnaC02g28940D,
BnaC09g51060D, BnaA09g11140D, BnaC05g49580D, BnaC08g21760D, BnaA07g25570D, BnaC03g67640D, BnaA03g21230D, BnaA04g23950D, BnaC08g35360D, BnaA05g33780D, BnaC02g47560D, BnaC05g22320D, BnaC04g26980D, BNACNNG56140D, BnaA07g21730D, BnaA09g54430D, BnaC05g10510D, BnaA09g12060D, BnaC03g74060D, BnaA03g05760D, BnaC09g05310D, BnaC05g46740D, BnaC06g04530D, BnaC09g23750D, BnaC03g51690D,
BnaA06g29640D, BnaC07g21580D, BnaC04g19630D, BnaA07g21240D, BnaA10g13480D, BnaA09g14910D, BnaC07g37480D, BnaAnng33220D, BnaA04g13370D, BnaC06g05240D, BnaC09g53180D, BnaA08g03310D, BnaCnng62310D, BnaC03g48480D, BnaA05g35300D, BnaCnng34270D, BnaC08g20640D, BnaA02g25310D, BnaC01g34160D, BnaC02g46540D, BnaC02g29120D, BnaAnng18040D, BnaA04g13340D, BnaA02g35350D, BnaC06g24730D,
BnaA02g22320D, BnaC02g07770D, BnaC04g29090D, BnaA10g00800D, BnaC01g12110D, BnaAnng30520D, BnaA02g17660D, BnaCnng77470D, BnaC05g15790D, BnaA07g26540D, BnaC09g48080D, BnaA03g12500D, BnaA04g18820D, BnaC09g53480D, BnaC05g05060D, BnaA06g02360D, BnaC04g26670D, BnaC04g36030D, BnaA06g36430D, BnaC03g26340D, BnaC04g54830D, BnaAnng38100D, BnaA04g01970D, BnaC08g43760D, BnaC02g14870D,
BnaA07g30860D, BnaA02g26360D, BnaC03g59060D, BnaC02g19620D, BnaC02g20940D, BnaCnng32820D, BnaC07g18290D, BnaA03g24540D, BNAC03G59170D, BnaCnng64660D, BnaC06g41670D, BnaA05g04690D, BnaC07g05190D, BnaC09g15540D, BnaC03g25000D, BnaA03g45320D, BnaA06g24300D, BnaC07g31300D, BnaC05g04500D, BnaA08g14570D, BNAA10G07240D, BnaC01g20710D, BnaAnng38280D, BnaCnng30160D, BnaAnng22720D,
BnaCnng15670D, BnaA08g00410D, BnaC07g32220D, BnaC08g24610D, BnaA08g17290D, BnaA01g04970D, BnaA02g14880D, BNAA07G06800D, BnaA07g15130D, BnaC08g23100D, BnaA09g44240D, BnaC06g25640D, BnaA06g18620D, BnaC03g08570D, BnaC05g25070D, BnaC06g25430D, BnaA01g34240D, BnaA09g12220D, BnaA09g10560D, BnaA06g23540D, BnaA04g11250D, BnaC04g49860D, BnaA08g06820D, BnaA06g37950D, BnaA09g29760D,
BnaA05g07050D, BnaA09g07050D, BnaC04g36410D, BnaA06g01920D, BnaAnng37480D, BnaC08g23520D, BnaA07g29680D, BnaA07g25120D, BnaA10g16150D, BnaC06g12930D, BnaA08g15590D, BnaC03g15380D, BnaC02g21410D, BnaC03g04580D, BnaA09g11700D, BnaA05g17760D, BnaC03g76650D, BnaA08g05040D, BnaC07g28620D, BnaA05g02140D, BnaC03g40040D, BnaA08g14340D, BnaA06g27230D, BnaA01g01620D, BnaCnng58020D,
BnaA06g17240D, BnaC08g25490D, BnaC05g47270D, BnaC07g03850D, BnaC06g14680D, BnaC06g12080D, BnaC09g07260D, BnaC02g03370D, BnaC08g20240D, BnaC01g25850D, BnaA03g10220D, BnaA01g09850D, BnaA05g19390D, BnaC02g32480D, BnaC07g10230D, BnaA03g57390D, BNAA09G15320D, BnaC05g15580D, BnaC06g35000D, BnaA01g21980D, BnaA02g21630D, BnaA05g20600D, BnaA10g29790D, BnaC09g09010D, BnaC09g23800D,
BnaC08g03590D, BNACNNG61080D, BnaA05g01750D, BnaA01g04660D, BnaC03g77070D, BnaC03g40830D, BnaA10g19050D, BnaA06g02240D, BnaA02g32060D, BnaA09g08320D, BnaA10g10510D, BnaA02g01450D, BnaA03g30400D, BnaAnng34580D, BNAA09G36090D, BnaC04g15310D, BnaC01g01330D, BnaC07g42540D, BnaA07g08090D, BnaC05g01530D, BnaC08g15770D, BnaC07g31220D, BnaC03g55220D, BnaC07g40650D, BnaC02g14380D,
BnaC02g06520D, BnaA07g22450D, BnaA02g16220D, BnaA07g38210D, BnaC09g02700D, BnaC09g20890D, BnaC03g11270D, BnaC07g20020D, BnaC08g46240D, BnaC01g29000D, BnaA03g45760D, BnaC09g41470D, BnaC07g34510D, BnaA04g04250D, BnaC04g14490D, BnaAnng02380D, BnaC09g33410D, BnaA05g31140D, BnaC07g38460D, BnaC09g52560D, BnaA04g09890D, BnaC02g04530D, BnaA03g52990D, BnaC06g34360D, BnaA05g37390D,
BnaC04g53890D, BnaC08g11930D, BnaA09g47580D, BnaC01g24700D, BnaCnng57660D, BnaC07g28520D, BnaC06g32880D, BnaAnng31150D, BnaA09g12280D, BnaA03g00070D, BnaCnng18150D, BnaC01g18330D, BnaCnng20480D, BnaCnng52980D, BNAC02G16220D, BnaC02g31170D, BnaA05g07120D, BnaCnng18050D, BnaC09g26130D, BnaC07g25140D, BnaA05g31200D, BnaC03g66220D, BnaA02g04970D, BnaA05g11530D, BnaA09g38670D,
BnaC08g26750D, BnaAnng30660D, BnaA09g11450D, BnaA03g41060D, BnaC01g18740D, BnaC03g22720D, BnaA09g13360D, BnaC04g37510D, BnaA01g34440D, BnaA05g16500D, BnaC05g02670D, BnaA10g12310D, BNAC01G16560D, BnaAnng15800D, BnaC01g37540D
